Ubiquinone biosynthesis in Pseudomonas anguilliseptica

Class: Cofactor biosynthesis. Proteins placed by automatic annotation (unreviewed entries).

Member: chorismate lyase (EC 4.1.3.40). Genes: ubiC (SAMN05421553_1941, A0A1H4XI39)
  chorismate = 4-hydroxybenzoate + pyruvate [RHEA:16505]
Member: 4-hydroxybenzoate polyprenyltransferase (EC 2.5.1.39). Genes: ubiA (SAMN05421553_1940, A0A1H4XKI1)
  all-trans-octaprenyl diphosphate + 4-hydroxybenzoate = 4-hydroxy-3-(all-trans-octaprenyl)benzoate + diphosphate [RHEA:27782]
Member: 2-methoxy-6-polyprenyl-1,4-benzoquinol methylase (EC 2.1.1.201); demethylmenaquinone methyltransferase (EC 2.1.1.163). Genes: ubiE (SAMN05421553_1824, A0A1H4X209)
  a 2-methoxy-6-(all-trans-polyprenyl)benzene-1,4-diol + S-adenosyl-L-methionine = a 5-methoxy-2-methyl-3-(all-trans-polyprenyl)benzene-1,4-diol + S-adenosyl-L-homocysteine + H(+) [RHEA:28286]
  a 2-demethylmenaquinol + S-adenosyl-L-methionine = a menaquinol + S-adenosyl-L-homocysteine + H(+) [RHEA:42640]
Member: 4-hydroxy-3-polyprenylbenzoate decarboxylase (EC 4.1.1.98). Genes: ubiD (SAMN05421553_1247, A0A1H4UFW5)
  a 4-hydroxy-3-(all-trans-polyprenyl)benzoate + H(+) = a 2-(all-trans-polyprenyl)phenol + CO2 [RHEA:41680]
Member: 3-demethylubiquinol 3-O-methyltransferase (EC 2.1.1.64); 2-polyprenyl-6-hydroxyphenol methylase (EC 2.1.1.222). Genes: ubiG (SAMN05421553_4814, A0A1H5IWF6)
  a 3-demethylubiquinol + S-adenosyl-L-methionine = a ubiquinol + S-adenosyl-L-homocysteine + H(+) [RHEA:44380]
  a 3-(all-trans-polyprenyl)benzene-1,2-diol + S-adenosyl-L-methionine = a 2-methoxy-6-(all-trans-polyprenyl)phenol + S-adenosyl-L-homocysteine + H(+) [RHEA:31411]
Member: 3-demethoxyubiquinol 3-hydroxylase (EC 1.14.99.60). Genes: coq7 (SAMN05421553_1021, A0A1H4TBB2)
  a 5-methoxy-2-methyl-3-(all-trans-polyprenyl)benzene-1,4-diol + AH2 + O2 = a 3-demethylubiquinol + A + H2O [RHEA:50908]
Other members. Genes: SAMN05421553_1215 (A0A1H4U9K3), SAMN05421553_1217 (A0A1H4UA06), ubiK (SAMN05421553_1297, A0A1H4UMU3), ubiJ (SAMN05421553_1825, A0A1H4X247), ubiB (SAMN05421553_1826, A0A1H4X297)
